Pathway: Novobiocin biosynthesis - Pseudocoprococcus catus
KEGG pathway cct00401
Organism: Pseudocoprococcus catus (Prokaryotes > Bacteria > Clostridia > Pseudocoprococcus)
The steps and any description are KEGG's general ones. This genome's genes are matched to them by orthology.
Class: Metabolism > Biosynthesis of other secondary metabolites

[Reactions]
  L-Tyrosine <=> 3-(4-Hydroxyphenyl)pyruvate. L-Tyrosine + 2-Oxoglutarate <=> 3-(4-Hydroxyphenyl)pyruvate + L-Glutamate (R00734, EC 2.6.1.1, 2.6.1.9). Catalysed by histidinol-phosphate aminotransferase: CC1_31990; aspartate aminotransferase: CC1_31980.
  Prephenate => 3-(4-Hydroxyphenyl)pyruvate. Prephenate + NAD+ <=> 3-(4-Hydroxyphenyl)pyruvate + CO2 + NADH + H+ (R01728, EC 1.3.1.12). Catalysed by prephenate dehydrogenase: CC1_19340.
